Proline degradation in Geitlerinema PCC 7407

Genome GCF_000317045.1 (Cyanobacteriota); 2 of 2 orthologous groups present.

- AdhE, Succinate-semialdehyde dehydrogenase (COG1012; EC 1.2.1.16): GEI7407_RS06415 (WP_015171323.1, 455 aa), GEI7407_RS09685 (WP_223294538.1, 884 aa), GEI7407_RS16695 (WP_015173381.1, 538 aa), GEI7407_RS17745 (WP_015173592.1, 992 aa)
- PutA, Proline dehydrogenase (COG0506; EC 1.5.5.2): GEI7407_RS17745 (WP_015173592.1, 992 aa)
